Protein export - Brucella abortus 2308
KEGG pathway bmf03060
Organism: Brucella abortus 2308 (Prokaryotes > Bacteria > Alphaproteobacteria > Brucella)
Derived from the reference map by orthology, which does not show that the pathway is active here.
Class: Genetic Information Processing > Folding, sorting and degradation

The protein export is the active transport of proteins from the cytoplasm to the exterior of the cell, or to the periplasmic compartment in Gram-negative bacteria. The sec dependent pathway is the general protein export system that transports newly synthesized proteins into or across the cell membrane. The translocation channel is formed from a conserved trimeric membrane protein complex, called the Sec61/SecY complex. The twin-arginine translocation (Tat) pathway is another protein transport system that transports folded proteins in bacteria, archaea, and chloroplasts. Many Tat systems comprise three functionally different membrane proteins, TatA, TatB, and TatC, but TatA and TatE seem to have overlapping functions, with TatA having by far the more important role.

Genes:
- secY (BAB1_1235): C-5 cytosine-specific DNA methylase:SecY protein [K03076]
- secE (BAB1_1270): Protein secE/sec61-gamma protein:SecE subunit of protein translocation complex [K03073]
- BAB1_1160: Preprotein translocase SecG subunit [K03075]
- BAB1_1344: Acriflavin resistance protein:SecD/SecF/SecDF export membrane protein:SecF protein:SecD export membrane protein [K12257]
- BAB1_0910: Vacuolar H+-transporting two-sector ATPase, C subunit:Rhodopsin-like GPCR superfamily:Regulator of chromosome condensation, R... [K12257]
- BAB1_0909: YajC [K03210]
- BAB2_0986: 60 kDa inner membrane protein [K03217]
- BAB1_1946: SecA protein:ATP/GTP-binding site motif A (P-loop):SEC-C motif [K03070; EC 7.4.2.8]
- secB (BAB1_2073): Bacterial protein export chaperone SecB [K03071]
- ffh (BAB1_1834): Disease resistance protein:GTP-binding signal recognition particle (SRP54) G-domain:ATP/GTP-binding site motif A (P-loop):AAA... [K03106; EC 3.6.5.4]
- ffs (BAB1_2188): SRP RNA; RNA component of signal recognition particle RNA [K01983]
- ftsY (BAB1_1934): GTP-binding signal recognition particle (SRP54) G-domain:ATP/GTP-binding site motif A (P-loop):AAA ATPase:Cell division trans... [K03110]
- BAB1_0901: Bacterial sec-independent translocation protein mttA/Hcf106:Twin-arginine translocation protein TatB:Twin-arginine translocat... [K03116]
- BAB1_0902: Proline-rich region:Proline-rich extensin:Bacterial sec-independent translocation protein mttA/Hcf106:Treacher Collins syndro... [K03117]
- tatC (BAB1_0903): Sec-independent periplasmic protein translocase [K03118]
- BAB1_0680: Bacterial signal peptidase S26A:Signal peptidase [K03100; EC 3.4.21.89]
- lspA (BAB1_0148): Signal peptidase II, family A8 [K03101; EC 3.4.23.36]
